2508708.3 (emmamglass/ProbioticsAndWomensHealth), a genome-scale metabolic model of Lactobacillus mulieris: subsystems with one or two reactions
The model file names no subsystems; reactions are grouped by the subsystem or pathway that their identifiers have in BiGG, VMH, KEGG or MetaCyc, so a group may be only a fragment of its pathway.
Identifiers like vig:BKP57_05100 are KEGG genes, often of other species, which seem to stand in for this genome's matching genes.

Glycosphingolipid biosynthesis - ganglio series
- GM2 + H2O <-> N-Acetyl-beta-D-galactosamine + GM3 in the cytosol. N-Acetyl-D-galactosaminyl-(N-acetylneuraminyl)-D-galactosyl-D- glucosylceramide N-acetylhexosaminohydrolase (EC 3.2.1.52), encoded by vig:BKP57_05100.

Biosynthesis of vancomycin group antibiotics
- FMN + (S)-4-Hydroxymandelate <-> FMNH2 + 4-Hydroxybenzoylformate in the cytosol. rxn04482, encoded by mrm:A7982_09601 or lje:BUE77_00305.

Vitamin B6 metabolism
- Pyridoxol + NADP <-> Pyridoxal + NADPH + H+ in the cytosol. PYRIDOXINE-4-DEHYDROGENASE-RXN (EC 1.1.1.65), encoded by srr:SerAS9_3885.

Taurine and hypotaurine metabolism
- Acetyl-CoA + Phosphate <-> Acetylphosphate + CoA in the cytosol. Acetyl-Coa:Phosphate Acetyltransferase (EC 2.3.1.8), encoded by lje:BUE77_03335.
- ATP + Acetate <-> ADP + Acetylphosphate in the cytosol. Acetate Kinase (Ec:2.7.2.1) (EC 2.7.2.15), encoded by lje:BUE77_03510 or achr:C2U31_11105.

Geraniol degradation
- 3-Hydroxy-5-methylhex-4-enoyl-CoA + NAD <-> 5-Methyl-3-oxo-4-hexenoyl-CoA + NADH + H+ in the cytosol. 3-hydroxy-5-methylhex-4-enoyl-CoA:NAD+ oxidoreductase (EC 1.1.1.35), encoded by lje:BUE77_06845.

Nitrogen metabolism
- Carbamate + ATP <-> ADP + Carbamoylphosphate in the cytosol. ATP:carbamate phosphotransferase (EC 2.7.2.2), encoded by lje:BUE77_05010 or bpb:bpr_I2540 or haxi:HAALTHF_04080n or lje:BUE77_06895 or lje:BUE77_05005.
- N2 + 8 Reducedferredoxin + 16 H2O + 16 ATP <-> 8 Oxidizedferredoxin + H2 + 16 ADP + 16 Phosphate + 2 NH3 + 6 H+ in the cytosol. reduced ferredoxin:dinitrogen oxidoreductase (ATP-hydrolysing) (EC 1.18.6.1), encoded by mig:Metig_1419.

Tropane, piperidine and pyridine alkaloid biosynthesis
- (E)-Cinnamoyl-CoA + PLCT <-> (R)-Phenyllactyl-CoA + H+ + (E)-Cinnamate in the cytosol. (E)-cinnamoyl-CoA:(R)-phenyllactate CoA-transferase (EC 2.8.3.17), encoded by cbl:CLK_2708.

Xylene degradation
- 2-Hydroxy-5-methyl-cis,cis-muconate <-> 2-Oxo-5-methyl-cis-muconate in the cytosol. 2-Hydroxy-5-Methyl-Cis,Cis-Muconate 2-Oxo-5-Methyl-Cis-Muconate Isomerase (EC 5.3.2.-), encoded by lje:BUE77_06970 or lros:LROSL1_0502.

enterobacterial common antigen biosynthesis
- UDP-N-acetylglucosamine + Undecaprenylphosphate <-> UMP + Undecaprenyl diphospho N-acetyl-glucosamine in the cytosol. Udp-N-Acetyl-D-Glucosamine:Undecaprenyl-Phosphate N-Acetyl-D-Glucosamine Phosphotransferase (EC 2.7.8.33), encoded by lje:BUE77_03165.

citrate lyase activation
- Dephospho-CoA + ATP <-> 2'-(5''-triphosphoribosyl)-3'-dephospho-CoA + Adenine in the cytosol. Atp:3'-Dephospho-Coa 5-Triphosphoribosyltransferase (EC 2.4.2.52, 2.7.8.25), encoded by lru:HMPREF0538_20647 or lje:BUE77_04235.

Cyanoamino acid metabolism
- H2O + (R)-Prunasin <-> Mandelonitrile + ALPHA-D-GLUCOSE in the cytosol. (R)-Prunasin beta-D-glucohydrolase (EC 3.2.1.118), encoded by noa:BKM31_32915 or now:GBF35_11770.
- (R)-Prunasin + ALPHA-D-GLUCOSE <-> (R)-Amygdalin + H2O in the cytosol. amygdalin beta-glucosidase (EC 3.2.1.117), encoded by noa:BKM31_32915 or now:GBF35_11770.

Phenylpropanoid biosynthesis
- beta-D-Glucosyl-2-coumarinate + H2O <-> 2-Coumarinate + beta-D-Glucose in the cytosol. Beta-D-Glucosyl-2-Coumarinate Glucohydrolase (EC 3.2.1.21), encoded by noa:BKM31_32915 or now:GBF35_11770.
- 5-Hydroxyferuloyl-CoA + S-Adenosyl-L-methionine <-> Sinapoyl-CoA + S-Adenosyl-homocysteine + H+ in the cytosol. S-Adenosyl-L-Methionine:Caffeoyl-Coa 3-O-Methyltransferase (EC 2.1.1.104), encoded by hax:BALOs_0576.

Sulfur metabolism
- H2O + 3-phosphoadenylylsulfate -> Phosphate + APS in the cytosol. 3'-Phospho-5'-Adenylyl Sulfate 3'-Phosphohydrolase (EC 3.1.3.7), encoded by aae:aq_1630 or tmar:MARIT_2198 or lje:BUE77_07025.
- H2O + Homocysteine -> NH3 + H+ + 2-Oxobutyrate + H2S in the cytosol. L-Homocysteine Hydrogen-Sulfide-Lyase (Deaminating; 2-Oxobutanoate-Forming) (EC 4.4.1.2), no gene assigned.

molybdenum cofactor biosynthesis
- Molybdate + 5'-O-{[({[(5aR,8R,9aR)-2-amino-4-oxo-6-sulfanyl-7-sulfido-3,5,5a,8,9a,10-hexahydro-4H-pyrano[3,2-g]pteridin-8-yl]methoxy}phosphinato)oxy]phosphinato}adenosine + H+ <-> Mo-molybdopterin + H2O + AMP in the cytosol. Adenylyl-Molybdopterin:Molybdate Molybdate Transferase (Amp-Forming) (EC 2.10.1.1), encoded by aai:AARI_04680 or iva:Isova_2221.

Chloroalkane and chloroalkene degradation
- Ethyne + H2O + ATP + H+ + Reducedferredoxin <-> Ethylene + ADP + Phosphate + Oxidizedferredoxin in the cytosol. Reduced Ferredoxin:Acetylene Oxidoreductase (Atp-Hydrolysing) (EC 1.18.6.1), encoded by mig:Metig_1419.
- cis-3-Chloro-2-propene-1-ol + NAD <-> cis-3-Chloroallyl aldehyde + NADH + H+ in the cytosol. cis-3-Chloro-2-propene-1-ol:NAD+ oxidoreductase (EC 1.1.1.1), encoded by ljf:FI9785_1548 or spei:EHW89_08225 or ljo:LJ_1766.

Inositol phosphate metabolism
- scyllo-Inositol + NADP <-> 2-Inosose + NADPH + H+ in the cytosol. scyllo-inositol:NADP+ oxidoreductase (EC 1.1.1.-, 1.1.1.371), encoded by bcoa:BF29_3439.
- (+)-chiro-inositol + NAD <-> (2R,3R,4S,5S,6R)-2,3,4,5,6-pentahydroxycyclohexanone + NADH + H+ in the cytosol. D-Chiro-Inositol:Nad+ Oxidoreductase (EC 1.1.1.18, 1.1.1.369), encoded by arf:AR1Y2_2785.

Lysine degradation
- 5-Oxopentanoate + H2O + NAD <-> Glutarate + NADH + 2 H+ in the cytosol. glutarate-semialdehyde:NAD+ oxidoreductase (EC 1.2.1.20), encoded by lje:BUE77_07450.
- 2-Aminoadipate 6-semialdehyde + H2O + NADP <-> NADPH + 2 H+ + L-2-Aminoadipate in the cytosol. L-2-Aminoadipate-6-semialdehyde:NADP+ 6-oxidoreductase (EC 1.2.1.31), no gene assigned.

Pentose and glucuronate interconversions
- UTP + Glucose-1-phosphate <-> PPi + UDP-glucose in the cytosol. GALU (EC 2.7.7.9), encoded by lje:BUE77_02935.

Limonene and pinene degradation
- (4S,7R)-4-Isopropenyl-7-methyl-2-oxo-oxepanone + H2O -> (3S)-6-Hydroxy-3-isopropenyl-heptanoate + H+ in the cytosol. 4-isopropenyl-7-methyloxepan-2-one lactonohydrolase (EC 3.1.1.83), encoded by lmoi:VV02_16325.

Caprolactam degradation
- 2-Oxepanone + H2O -> 6-Hydroxyhexanoate + H+ in the cytosol. epsilon-Caprolactone lactonohydrolase (EC 3.1.1.-, 3.1.1.17), encoded by lmoi:VV02_16325.
- 5-Carboxy-2-pentenoyl-CoA + FADH2 -> Adipyl-CoA + FAD in the cytosol. dicarboxylate acyl-coa dehydrogenase (c6:0) (EC 1.3.99.-), encoded by vim:GWK91_10550.

Naphthalene degradation
- (2-Naphthyl)methanol + NAD <-> 2-Naphthaldehyde + NADH + H+ in the cytosol. Alcohol:Nad+ Oxidoreductase (EC 1.1.1.1), encoded by ljf:FI9785_1548 or spei:EHW89_08225 or ljo:LJ_1766.
- 1-Naphthalenemethanol + NAD <-> 1-Naphthaldehyde + NADH + H+ in the cytosol. 1-Hydroxymethylnaphthalene:Nad+ Oxidoreductase (EC 1.1.1.1), encoded by ljf:FI9785_1548 or spei:EHW89_08225 or ljo:LJ_1766.

Tyrosine metabolism
- 3,4-Dihydroxymandelaldehyde + NADH + H+ <-> 3,4-Dihydroxyphenylethyleneglycol + NAD in the cytosol. 3,4-Dihydroxyphenylglycolaldehyde Reductase (EC 1.1.1.1), encoded by ljf:FI9785_1548 or spei:EHW89_08225 or ljo:LJ_1766.
- 2 p-hydroxyphenylpyruvate + O2 -> 2 4-Hydroxyphenylacetate + 2 CO2 in the cytosol. 4-Hydroxyphenylpyruvate:oxygen oxidoreductase (decarboxylating) (EC 1.2.3.13), no gene assigned.

glycerol degradation V
- Glycerone + Phosphoenolpyruvate -> Pyruvate + Glycerone-phosphate in the cytosol. Phosphoenolpyruvate:glycerone phosphotransferase (EC 2.7.1.121), encoded by cai:Caci_1098 or tpro:Ga0080559_TMP3676.

Synthesis and degradation of ketone bodies
- Acetoacetate + H+ -> Acetone + CO2 in the cytosol. Acetoacetate Carboxy-Lyase (Acetone-Forming) (EC 4.1.1.4), encoded by lje:BUE77_06840.
- H2O + Acetyl-CoA + Acetoacetyl-CoA -> CoA + H+ + HMG-CoA in the cytosol. Hydroxymethylglutaryl Coa Synthase, Mitochondrial (EC 2.3.3.10, 4.1.3.5), encoded by lje:BUE77_02960.

Aminoacyl-tRNA biosynthesis
- Glu-tRNA(Gln) + H2O + ATP + L-Glutamine <-> Gln-tRNA(Gln) + ADP + Phosphate + L-Glutamate + H+ in the cytosol. Glu-Trna(Gln):L-Glutamine Amido-Ligase(Adp-Forming) (EC 6.3.5.7), encoded by lje:BUE77_07200 or lje:BUE77_07210 or lje:BUE77_07205.
- Asn-tRNA(Asn) + ADP + Phosphate + L-Glutamate + 2 H+ <-> Asp-tRNA(Asn) + H2O + ATP + L-Glutamine in the cytosol. Asp-tRNA(Asn):L-glutamine amido-ligase (ADP-forming) (EC 6.3.5.6), encoded by lje:BUE77_07200 or lje:BUE77_07210 or lje:BUE77_07205.

Retinol metabolism
- Retinol + NAD <-> Retinal + NADH + H+ in the cytosol. Retinol Dehydrogenase (EC 1.1.1.1, 1.1.1.105), encoded by spei:EHW89_08225.

Fluorobenzoate degradation
- 5-Fluoromuconolactone + H2O <-> F- + 2 H+ + Maleylacetate in the cytosol. 5-fluoromuconolactone lactonohydrolase (EC 3.1.1.45), encoded by lgl:AO203_08880.
- 4-Fluoromuconolactone + H2O <-> 2 H+ + F- + Maleylacetate in the cytosol. 4-fluoromuconolactone lactonohydrolase (EC 3.1.1.45), encoded by lgl:AO203_08880.

Toluene degradation
- 2-Chloro-5-methyl-cis-dienelactone + H2O <-> 2-Chloro-5-methylmaleylacetate + H+ in the cytosol. Dienelactone Hydrolase (EC 3.1.1.45), encoded by lgl:AO203_08880.
- 3-Chloro-2-methylmaleylacetate + H+ -> 3-Chloro-2-methyldienelactone + H2O in the cytosol. Dienelactone Hydrolase (EC 3.1.1.45), encoded by lgl:AO203_08880.

Biotin metabolism
- 7-8-Diaminononanoate + ATP + CO2 -> Dethiobiotin + ADP + Phosphate + 3 H+ in the cytosol. 7,8-Diaminononanoate:carbon-dioxide cyclo-ligase (EC 6.3.3.3), encoded by sgl:SG1466.

Butirosin and neomycin biosynthesis
- NAD + FMNH2 <-> NADH + FMN + H+ in the cytosol. FMNH2:NAD+ oxidoreductase (EC 1.5.1.-, 1.5.1.29, 1.5.1.39), encoded by lje:BUE77_07800 or lje:BUE77_07795.

cyanate degradation
- H+ + H2CO3 <-> H2O + CO2 in the cytosol. Carbonic acid hydro-lyase (EC 4.2.1.1), encoded by ams:AMIS_65940.

Ubiquinone and other terpenoid-quinone biosynthesis
- 2-Oxoglutarate + L-Tyrosine <-> p-hydroxyphenylpyruvate + L-Glutamate in the cytosol. Tyrosine Transaminase (EC 2.6.1.1, 2.6.1.5, 2.6.1.57), encoded by mdv:C5Q96_00430.
- mql7 + NADH + H+ <-> Menaquinol + NAD in the cytosol. Nadh:Menaquinone Oxidoreductase (EC 1.6.5.2), encoded by lru:HMPREF0538_21108.

D-Arginine and D-ornithine metabolism
- Ornithine <-> D-Ornithine in the cytosol. Ornithine Racemase (EC 5.1.1.10, 5.1.1.12, 5.1.1.9), encoded by grc:GI584_04210.

Styrene degradation
- Acrylamide + H2O -> Acrylate + NH3 in the cytosol. Acrylamidase (EC 3.5.1.4), encoded by vei:Veis_0353 or lagg:B0E33_10030.

fatty acid beta-oxidation II (peroxisome)
- Hexanoyl-CoA + O2 -> (2E)-Hexenoyl-CoA + H2O2 in the cytosol. Acyl-Coa Oxidase (EC 1.3.3.6), encoded by roc:HF520_07045 or fnu:FN1424.

N-Glycan biosynthesis
- Dolichyl phosphate + H+ + GDP-mannose <-> Dolichyl phosphate D-mannose + GDP in the cytosol. GDPmannose:dolichyl-phosphate O-beta-D-mannosyltransferase (EC 2.4.1.83), encoded by mbg:BN140_1164.

Steroid hormone biosynthesis
- Estrone 3-sulfate + H2O -> Estrone + Sulfate + H+ in the cytosol. Estrone 3-sulfate sulfohydrolase (EC 3.1.6.1, 3.1.6.2), encoded by vir:X953_15095.

beta-Alanine metabolism
- 3-Hydroxypropanoyl-CoA <-> Acrylyl-CoA + H2O in the cytosol. 3-Hydroxypropionyl-CoA hydro-lyase (EC 4.2.1.116, 4.2.1.17), encoded by dex:HWD60_13890.

unsaturated, even numbered fatty acid beta-oxidation
- 3-Hydroxybutanoyl-CoA <-> H2O + Crotonyl-CoA in the cytosol. Atech2 (EC 4.2.1.119, 4.2.1.17, 4.2.1.55), encoded by dex:HWD60_13890.

Biosynthesis of ansamycins
- Aminofructose 6-phosphate + ribose-5-phosphate <-> Iminoerythrose 4-phosphate + Sedoheptulose7-phosphate in the cytosol. 1-deoxy-1-imino-D-erythrose 4-phosphate synthase (EC 2.2.1.1), encoded by apv:Apar_0129.

trehalose degradation I (low osmolarity)
- H2O + Trehalose 6-phosphate <-> beta-D-Glucose + beta-D-Glucose 6-phosphate in the cytosol. R06113 (EC 3.2.1.122, 3.2.1.93), encoded by lje:BUE77_07930.

Biosynthesis of unsaturated fatty acids
- 3-Oxostearoyl-CoA + NADPH + H+ <-> 3-Hydroxystearoyl-CoA + NADP in the cytosol. rxn07573 (EC 1.1.1.-), encoded by lje:BUE77_03140.

nitrite-dependent anaerobic methane oxidation
- 2 NO <-> O2 + N2 in the cytosol. R09996, no gene assigned.

rubber biosynthesis
- Isopentenyldiphosphate + Farnesyldiphosphate -> trans,trans,cis-Geranylgeranyl diphosphate + PPi + H+ in the cytosol. Farnesyl Diphosphate:Isopentenyl Diphosphate Farnesyl Cistransferase (EC 2.5.1.-), no gene assigned.

iron reduction and absorption
- 2 Fe2+ [extracellular] <-> 2 Fe2+ [cytosol]. RXN-9458.ce, no gene assigned.

L-methionine biosynthesis IV (archaea)
- 2 Reduced-ferredoxins + 3 H+ + H2S + L-Aspartate4-semialdehyde <-> 2 Oxidized-ferredoxins + H2O + Homocysteine in the cytosol. rxn41427_c (EC 2.8.1.m), no gene assigned.

pyoverdine I biosynthesis
- L-Lysine + 2 L-Threonine + 2 N5-formyl-N5-hydroxy-L-ornithine + 11 ATP + L-Glutamate + L-Arginine + 2 L-Serine + L-Tyrosine + L-2,4-Diaminobutyrate <-> ferribactin + H2O + 11 PPi + 11 AMP + 22 H+ in the cytosol. rxn42091_c, no gene assigned.
- 2 N5-formyl-N5-hydroxy-L-ornithine + L-Glutamate + L-Lysine + L-Arginine + 2 L-Serine + L-Tyrosine + 2 L-Threonine + L-2,4-Diaminobutyrate <-> ferribactin + 12 H2O in the cytosol. RXN-11126, no gene assigned.

Carbon fixation pathways in prokaryotes
- CO + CoA + 5-Methyltetrahydrofolate -> Acetyl-CoA + H+ + Tetrahydrofolate in the cytosol. rxn40099_c, no gene assigned.

Bisphenol degradation
- 4-Hydroxyphenylacetate + H2O <-> Acetate + Quinol in the cytosol. aryl-ester hydrolase (EC 3.1.1.-, 3.1.1.2), no gene assigned.

poly(ribitol phosphate) wall teichoic acid biosynthesis I (B. subtilis)
- Undecaprenyl diphospho N-acetyl-glucosamine + UDP-N-acetyl-D-mannosamine <-> N-Acetyl-beta-D-mannosaminyl-1,4-N-acetyl-D- glucosaminyldiphosphoundecaprenol + UDP in the cytosol. Udp-N-Acetyl-D-Mannosamine:N-Acetyl-Beta-D-Glucosaminyldiphosphoundecaprenol Beta-1,4-N-Acetylmannosaminyltransferase (EC 2.4.1.187), no gene assigned.

4-aminophenol degradation
- H2O + H+ + p-Aminophenol <-> NH3 + Quinol in the cytosol. benzene-1,4-diol synthase (EC 3.5.4.-), no gene assigned.

nitrogen fixation II (flavodoxin)
- H2O + ATP + 7 H+ + N2 + 6 Reduced-flavodoxins <-> ADP + Phosphate + 2 NH3 + 6 Oxidized-flavodoxins in the cytosol. Reduced Flavodoxin:Dinitrogen Oxidoreductase (Atp-Hydrolysing) (EC 1.19.6.1), no gene assigned.

superpathway of branched chain amino acid biosynthesis
- L-Threonine <-> H2O + 2-Aminobut-2-enoate in the cytosol. rxn45899_c, no gene assigned.

L-lysine biosynthesis I
- Pyruvate + L-Aspartate4-semialdehyde -> Dihydrodipicolinate + 2 H2O + H+ in the cytosol. L-Aspartate-4-Semialdehyde Hydro-Lyase (Adding Pyruvate And Cyclizing) (EC 4.2.1.52), no gene assigned.

Glyoxylate and dicarboxylate metabolism
- NAD + Glycine + Tetrahydrofolate <-> NADH + CO2 + NH3 + 5-10-Methylenetetrahydrofolate in the cytosol. glycine synthase (EC 1.4.4.2, 1.8.1.4, 2.1.2.10), no gene assigned.